Carbohydrate-active enzymes of one genome, by CAZy family (locus or protein name [GenBank protein]).
Glycoside Hydrolases (GH) in 252 proteins; GlycosylTransferases (GT) in 62 proteins; Polysaccharide Lyases (PL) in 33 proteins; Carbohydrate Esterases (CE) in 31 proteins; Auxiliary Activitys (AA) in 1 proteins; Carbohydrate-Binding Modules (CBM) in 107 proteins

GH1 (3): B2K_14180 [AFH61850.1]; B2K_18385 [AFH62665.1]; B2K_05365 (fragment) [AFH60158.1]
GH2 (14): B2K_10130 [AFH61076.1]; B2K_17500 [AFH62494.1]; B2K_18160 [AFH62622.1]; B2K_21680 [AFH63274.1]; B2K_13410 [AFH61704.1]; B2K_12730 [AFH61578.1]; B2K_10575 [AFH61161.1]; B2K_14090 [AFH61832.1]; B2K_18475 [AFH62683.1]; B2K_19045 (fragment) [AFH62786.1]; B2K_22180 [AFH63368.2]; B2K_11970 [AFH61428.2]; B2K_18625 [AFH62707.2]; B2K_21500 [AFH63244.2]
GH2+CBM32+CBM32 (1): B2K_19030 [AFH62783.1]
GH3 (7): B2K_01565 [AFH59426.1]; B2K_08650 [AFH60784.1]; B2K_10975 [AFH61237.1]; B2K_12155 [AFH61465.1]; B2K_08665 [AFH60787.1]; B2K_10325 [AFH61115.1]; B2K_31730 [AFH65224.2]
GH3+CBM6 (2): B2K_19070 [AFH62791.1]; B2K_39940 [AGN70523.1]
GH3+CBM6+GH30+CBM35+CBM6+CBM6+CBM6 (1): B2K_06930 [AFH60457.1]
GH4 (3): B2K_09445 [AFH60941.1]; B2K_03100 [AFH59722.1]; B2K_38505 [AGN70570.1]
GH5 (3): B2K_10805 [AFH61205.1]; B2K_09070 [AFH60868.1]; B2K_22360 [AFH63404.1]
GH5+CBM13 (2): B2K_19065 [AFH62790.1]; B2K_19295 [AFH62834.1]
GH5+CBM3 (1): B2K_29390 [AFH64766.1]
GH5+CBM66 (1): B2K_25460 [AFH63992.1]
GH6+CBM3 (1): B2K_29395 [AFH64767.2]
GH8 (2): B2K_23280 [AFH63581.1]; B2K_10605 [AFH61167.1]
GH9 (1): B2K_11120 [AFH61264.1]
GH9+CBM3 (1): B2K_21030 [AFH63155.1]
GH10 (3): B2K_06990 [AFH60469.1]; B2K_04230 [AFH59937.1]; B2K_22950 [AFH63520.1]
GH11 (1): B2K_18365 [AFH62661.1]
GH12 (1): B2K_22370 [AFH63406.1]
GH13 (6): B2K_12290 [AFH61490.1]; B2K_27485 [AFH64391.1]; B2K_17220 [AFH62440.1]; B2K_35020 [AFH65859.1]; B2K_24470 [AFH63803.1]; B2K_14620 [AFH61936.1]
GH14+CBM20 (1): B2K_08975 [AFH60849.1]
GH14+CBM25+CBM25+GH13 (1): B2K_08955 [AFH60845.1]
GH15 (2): B2K_09410 [AFH60936.1]; B2K_03370 [AFH59774.1]
GH16 (2): B2K_05395 [AFH60162.1]; B2K_17265 [AFH62447.2]
GH16+CBM13 (1): B2K_24900 [AFH63886.1]
GH16+CBM4+CBM4+CBM4+CBM4 (1): B2K_22875 [AFH63505.1]
GH18 (5): B2K_35150 [AFH65883.1]; B2K_04675 [AFH60020.1]; B2K_15750 [AFH62158.1]; B2K_29340 [AFH64756.1]; B2K_38600 [AGN70582.1]
GH20 (1): B2K_17770 [AFH62548.2]
GH23 (2): B2K_08260 [AFH60710.1]; B2K_28245 [AFH64543.1]
GH26 (2): B2K_23020 [AFH63532.1]; B2K_28390 [AFH64572.2]
GH26+CBM23+CBM59 (1): B2K_08365 [AFH60731.1]
GH26+CBM59 (1): B2K_12170 [AFH61468.1]
GH27 (1): B2K_29170 [AFH64722.1]
GH28 (4): B2K_06365 [AFH60350.1]; B2K_11610 [AFH61358.1]; B2K_29380 [AFH64764.1]; B2K_37015 [AFH66236.2]
GH29 (2): B2K_21595 [AFH63261.1]; B2K_19040 (fragment) [AFH62785.1]
GH30 (1): B2K_23950 [AFH63701.1]
GH30+CBM6+CBM22 (1): B2K_18335 [AFH62655.1]
GH31 (4): B2K_10390 [AFH61128.1]; B2K_12865 [AFH61601.1]; B2K_39705 [AFH63328.2]; B2K_01730 [AFH59459.2]
GH32 (5): B2K_11455 [AFH61327.1]; B2K_11145 [AFH61269.1]; B2K_05090 [AFH60103.1]; B2K_11470 [AFH61330.1]; B2K_11670 [AFH61370.2]
GH32+CBM38+CBM38 (1): B2K_11165 [AFH61273.1]
GH33 (2): B2K_21575 [AFH63259.1]; B2K_21565 [AFH63257.1]
GH35 (3): B2K_17525 [AFH62499.1]; B2K_29975 [AFH64881.1]; B2K_23995 [AFH63710.2]
GH36 (3): B2K_21230 [AFH63193.1]; B2K_30275 [AFH64941.1]; B2K_18925 [AFH62765.1]
GH38 (1): B2K_10705 (fragment) [AFH61185.1]
GH39 (2): B2K_10880 [AFH61218.1]; B2K_08645 [AFH60783.1]
GH42 (4): B2K_12775 [AFH61585.1]; B2K_32840 [AFH65439.1]; B2K_21490 [AFH63242.1]; B2K_12535 [AFH61539.1]
GH43 (13): B2K_29120 [AFH64712.1]; B2K_29970 [AFH64880.1]; B2K_24410 [AFH63791.1]; B2K_29435 [AFH64775.1]; B2K_13910 [AFH61798.1]; B2K_18320 [AFH62652.1]; B2K_23270 [AFH63579.1]; B2K_10970 [AFH61236.1]; B2K_29140 [AFH64716.1]; B2K_29645 [AFH64817.1]; B2K_12815 [AFH61593.1]; B2K_12355 [AFH61503.1]; B2K_18880 [AFH62756.1]
GH43+CBM13 (3): B2K_21040 [AFH63157.1]; B2K_34305 [AFH65718.1]; B2K_03065 [AFH59715.1]
GH43+CBM32 (1): B2K_35260 [AFH65903.2]
GH43+CBM42 (4): B2K_13240 [AFH61670.1]; B2K_21130 [AFH63175.1]; B2K_26980 [AFH64292.1]; B2K_29640 [AFH64816.1]
GH43+CBM6+CBM36 (1): B2K_19655 (fragment) [AFH62900.1]
GH43+CBM6+CBM6+CBM6+CBM6 (1): B2K_18450 [AFH62678.1]
GH43+CBM91 (6): B2K_37035 [AFH66240.1]; B2K_19060 [AFH62789.1]; B2K_29235 [AFH64735.1]; B2K_20100 [AFH62984.1]; B2K_10385 [AFH61127.1]; B2K_29255 [AFH64739.1]
GH48+CBM3+CBM3 (1): B2K_29550 [AFH64798.1]
GH50 (3): B2K_13755 [AFH61769.1]; B2K_07825 (fragment) [AFH60629.1]; B2K_39205 [AGN70665.1]
GH50+CBM9 (1): B2K_01335 [AFH59380.1]
GH51 (3): B2K_24415 [AFH63792.1]; B2K_30495 [AFH64983.1]; B2K_29565 [AFH64801.1]
GH52 (1): B2K_12000 [AFH61434.1]
GH53 (1): B2K_12565 [AFH61545.1]
GH53+CBM61 (1): B2K_12515 [AFH61535.1]
GH57+GT4 (1): B2K_03385 [AFH59777.1]
GH59 (1): B2K_20410 [AFH63037.1]
GH66+CBM35+CBM35+CBM35+CBM35+CBM35+CBM35 (1): B2K_12310 [AFH61494.1]
GH66+CBM61 (1): B2K_12315 [AFH61495.1]
GH67 (1): B2K_12005 [AFH61435.1]
GH73 (1): B2K_06685 [AFH60408.1]
GH74 (2): B2K_19115 [AFH62800.1]; B2K_24765 [AFH63859.2]
GH74+CBM3 (1): B2K_23640 [AFH63645.1]
GH74+GH5+CBM46 (1): B2K_19055 [AFH62788.1]
GH78 (8): B2K_12140 [AFH61462.1]; B2K_21600 [AFH63262.1]; B2K_19735 [AFH62916.1]; B2K_21625 [AFH63267.1]; B2K_06255 [AFH60330.1]; B2K_10995 [AFH61241.1]; B2K_12900 [AFH61606.2]; B2K_10985 [AFH61239.2]
GH81 (1): B2K_28790 [AFH64650.1]
GH88 (7): B2K_10460 [AFH61138.1]; B2K_34460 [AFH65747.1]; B2K_12420 [AFH61516.1]; B2K_05885 [AFH60256.1]; B2K_10395 [AFH61129.1]; B2K_10665 [AFH61179.1]; B2K_08710 [AFH60796.1]
GH91 (1): B2K_10350 [AFH61120.1]
GH95 (6): B2K_21520 [AFH63248.1]; B2K_06345 [AFH60346.1]; B2K_29150 [AFH64718.1]; B2K_20925 (probable frameshift) [AFH63134.1]; B2K_06000 [AFH60279.2]; B2K_39695 [AGN70516.1]
GH105 (10): B2K_05970 [AFH60273.1]; B2K_11600 [AFH61356.1]; B2K_03840 [AFH59864.1]; B2K_04935 [AFH60072.1]; B2K_25840 [AFH64066.1]; B2K_30040 [AFH64894.1]; B2K_37020 [AFH66237.1]; B2K_35125 [AFH65880.1]; B2K_11570 [AFH61350.1]; B2K_25830 [AFH64064.2]
GH106 (4): B2K_11595 [AFH61355.1]; B2K_13125 [AFH61649.2]; B2K_39690 [AGN70731.1]; B2K_39700 (fragment) [AGN70732.1]
GH113 (2): B2K_21225 (fragment) [AFH63192.1]; B2K_12225 [AFH61479.2]
GH115 (1): B2K_11750 [AFH61386.1]
GH119+CBM25+CBM20 (1): B2K_38335 [AGN70552.1]
GH127 (4): B2K_13010 [AFH61626.1]; B2K_22975 [AFH63523.1]; B2K_19810 (fragment) [AFH62929.1]; B2K_19815 (fragment) [AFH62930.1]
GH130 (4): B2K_07040 (fragment) [AFH60477.1]; B2K_13370 [AFH61696.1]; B2K_12215 [AFH61477.1]; B2K_09465 [AFH60945.1]
GH137 (1): B2K_21620 (fragment) [AFH63266.1]
GH138 (1): B2K_21590 [AFH63260.1]
GH146 (2): B2K_12670 [AFH61566.1]; B2K_39030 [AGN70636.1]
GH151 (1): B2K_21660 [AFH63272.1]
GH154 (3): B2K_10035 [AFH61057.1]; B2K_08705 [AFH60795.1]; B2K_12400 [AFH61512.2]
GH159 (1): B2K_29470 [AFH64782.1]
GH190+GH190 (1): B2K_39375 (fragment) [AGN70687.1]
GHnc (7): B2K_12350 [AFH61502.1]; B2K_21570 [AFH63258.2]; B2K_39090 (fragment) [AGN70645.1]; B2K_30335 [AFH64953.1]; B2K_10800 [AFH61204.1]; B2K_21495 [AFH63243.1]; B2K_19025 [AFH62782.1]
GHnc+CBM50+CBM50+CBM50+CBM50 (1): B2K_08380 (fragment) [AFH60734.1]
GT1 (2): B2K_34700 [AFH65795.1]; B2K_04300 (fragment) [AFH59951.1]
GT2 (15): B2K_04360 [AFH59961.1]; B2K_31205 [AFH65125.1]; B2K_29295 [AFH64747.1]; B2K_03260 [AFH59754.1]; B2K_31195 [AFH65123.1]; B2K_33910 (fragment) [AFH65639.1]; B2K_29275 [AFH64743.1]; B2K_31175 [AFH65119.1]; B2K_32080 [AFH65291.1]; B2K_02885 [AFH59680.1]; B2K_02825 [AFH59668.1]; B2K_02845 [AFH59672.1]; B2K_02880 [AFH59679.1]; B2K_16045 [AFH62213.2]; B2K_40165 [AGN70529.1]
GT4 (23): B2K_04285 [AFH59948.1]; B2K_15510 [AFH62112.1]; B2K_31255 [AFH65135.1]; B2K_32110 [AFH65297.1]; B2K_09930 [AFH61038.1]; B2K_32280 [AFH65331.1]; B2K_29300 [AFH64748.1]; B2K_31220 [AFH65128.1]; B2K_31210 [AFH65126.1]; B2K_32130 [AFH65301.1]; B2K_07030 [AFH60475.1]; B2K_04890 [AFH60063.1]; B2K_04275 [AFH59946.1]; B2K_03255 [AFH59753.1]; B2K_18225 [AFK65463.1]; B2K_18240 (fragment) [AFH62638.1]; B2K_32100 [AFH65295.1]; B2K_32140 [AFH65303.1]; B2K_33550 [AFH65570.1]; B2K_32150 [AFH65305.1]; B2K_34310 [AFH65719.2]; B2K_32155 [AFH65306.2]; B2K_30360 [AFH64958.2]
GT4+GT4 (1): B2K_02830 [AFH59669.1]
GT5 (1): B2K_15710 [AFH62150.1]
GT26 (1): B2K_02030 [AFH59513.1]
GT27 (1): B2K_20875 [AFH63124.1]
GT28 (3): B2K_28055 (MurG) [AFH64505.1]; B2K_03245 [AFH59751.1]; B2K_01580 [AFH59429.1]
GT35 (1): B2K_05215 [AFH60128.1]
GT51 (5): B2K_40520 [AGN70536.1]; B2K_15885 [AFH62183.2]; B2K_29700 [AFH64828.2]; B2K_27335 [AFH64363.2]; B2K_36275 [AFH66100.2]
GT119 (4): B2K_28060 [AFH64506.2]; B2K_27290 [AFH64354.2]; B2K_30760 [AFH65036.1]; B2K_36530 [AFH66143.1]
GTnc (4): B2K_13620 [AFH61744.1]; B2K_29310 [AFH64750.1]; B2K_32095 [AFH65294.1]; B2K_37505 [AFH66332.2]
PL1 (5): B2K_21125 [AFH63174.1]; B2K_01955 [AFH59500.1]; B2K_22240 [AFH63380.1]; B2K_03885 [AFH59871.1]; B2K_05465 [AFH60176.1]
PL1+CBM108 (2): B2K_06005 [AFH60280.1]; B2K_21260 [AFH63199.1]
PL1+CBM108+CE8 (1): B2K_29260 [AFH64740.1]
PL1+CBM6 (1): B2K_20040 [AFH62972.1]
PL3 (1): B2K_01935 [AFH59496.1]
PL4 (1): B2K_22810 [AFH63492.1]
PL8 (2): B2K_12830 [AFH61594.1]; B2K_25515 [AFH64003.1]
PL8+CBM96 (1): B2K_24000 [AFH63711.2]
PL9 (1): B2K_01960 [AFH59501.1]
PL9+CEnc (1): B2K_21925 (fragment) [AFH63317.1]
PL10 (1): B2K_25125 [AFH63929.1]
PL11 (4): B2K_25795 [AFH64057.1]; B2K_11880 [AFH61412.1]; B2K_03165 [AFH59735.1]; B2K_29320 [AFH64752.1]
PL11+CE12+CE12 (1): B2K_24560 [AFK65224.1]
PL26 (2): B2K_25800 [AFH64058.1]; B2K_21940 [AFH63320.1]
PL33 (1): B2K_04005 [AFH59895.1]
PL38 (1): B2K_38500 [AGN70569.1]
PLnc (2): B2K_27515 (fragment) [AFH64397.1]; B2K_22045 [AFH63341.1]
PLnc+CBM16 (2): B2K_10655 [AFH61177.1]; B2K_10645 (fragment) [AFH61175.1]
CE4 (8): B2K_08725 [AFH60799.1]; B2K_02635 [AFH59632.1]; B2K_22920 [AFH63514.1]; B2K_25265 [AFH63957.1]; B2K_35465 [AFH65944.1]; B2K_04710 [AFK65259.1]; B2K_26435 [AFH64185.1]; B2K_34785 [AFH65812.1]
CE4+CBM22+CBM22+GH10+CBM9 (1): B2K_20725 [AFH63098.1]
CE7 (3): B2K_31635 [AFH65209.1]; B2K_28815 [AFH64655.1]; B2K_12230 [AFH61480.1]
CE8 (4): B2K_34060 [AFH65669.1]; B2K_29710 [AFH64830.1]; B2K_07045 [AFH60478.1]; B2K_20950 [AFH63139.1]
CE8+PL1+CBM108 (1): B2K_21365 [AFH63220.1]
CE9 (1): B2K_07265 [AFH60519.1]
CE12 (7): B2K_13130 [AFH61650.1]; B2K_06675 [AFH60406.1]; B2K_25835 [AFH64065.1]; B2K_29575 [AFH64803.1]; B2K_11565 [AFH61349.1]; B2K_24455 [AFH63800.2]; B2K_20955 [AFH63140.2]
CE14 (1): B2K_15505 [AFH62111.1]
AA10+CBM5 (1): B2K_23935 [AFH63698.1]
CBM9+CEnc (1): B2K_19575 [AFH62884.1]
CBM12+GH18 (3): B2K_04515 [AFH59988.1]; B2K_25210 [AFH63946.2]; B2K_38280 [AGN70543.1]
CBM22+GH10+CBM3 (1): B2K_21025 (fragment) [AFH63154.1]
CBM22+GH10+CBM9+CBM9 (1): B2K_19605 [AFH62890.1]
CBM25+CBM25+GH13 (1): B2K_39170 [AGN70658.1]
CBM30+CBM30+CBM30 (1): B2K_09065 [AFH60867.1]
CBM32 (1): B2K_04860 [AFH60057.1]
CBM32+CBM32+GH81+CBM32 (1): B2K_29950 [AFH64876.2]
CBM34+GH13 (2): B2K_35435 [AFH65938.1]; B2K_20250 [AFH63012.1]
CBM34+GH13+CBM20 (1): B2K_25585 [AFH64017.1]
CBM35+CBM35+PLnc+CBM9 (1): B2K_10650 [AFH61176.1]
CBM35+GH26 (1): B2K_21240 [AFH63195.1]
CBM35+GH26+CBM3 (1): B2K_21035 [AFH63156.2]
CBM38+CBM38+CBM38+CBM38+GH32+CBM38 (1): B2K_11150 [AFH61270.1]
CBM48+GH13 (2): B2K_15695 [AFH62147.1]; B2K_34260 [AFH65709.1]
CBM50 (5): B2K_32805 [AFH65432.1]; B2K_22040 [AFH63340.1]; B2K_37605 [AFH66352.1]; B2K_15635 [AFH62135.1]; B2K_34995 [AFH65854.1]
CBM50+CBM50 (2): B2K_16990 [AFH62396.1]; B2K_30665 [AFH65017.2]
CBM50+CBM50+GH18 (1): B2K_01230 [AFH59361.2]
CBM54+GH16+CBM4+CBM4+CBM6+CBM4+CBM4 (1): B2K_05370 [AFH60159.1]
CBM54+GH26+CBM27+CBM23+CBM59 (1): B2K_12190 [AFH61472.1]
CBM66+CBM66+GH32 (1): B2K_11475 [AFH61331.1]
CBM67+GH78 (1): B2K_20000 [AFH62964.1]
CBM96+CBM6 (1): B2K_10365 [AFH61123.1]
CBM96+GH50 (1): B2K_33150 [AFH65498.1]
CBM96+GH50+CBM9 (1): B2K_01355 [AFH59384.1]
CBM108+CE8+PL1 (1): B2K_37515 [AFH66334.1]
CBMnc+GH50 (1): B2K_33155 [AFH65499.1]

The entry described above is Paenibacillus mucilaginosus K02.